Pathway: Other glycan degradation - Mycoplasma nasistruthionis
KEGG pathway mnh00511
Organism: Mycoplasma nasistruthionis (Prokaryotes > Bacteria > Mycoplasmatota > Mycoplasma)
The steps and any description are KEGG's general ones. This genome's genes are matched to them by orthology.
Class: Metabolism > Glycan biosynthesis and metabolism

Genes:
- FG904_00780: exo-alpha-sialidase [K01186; EC 3.2.1.18]
- FG904_00145: DUF4982 domain-containing protein [K01190; EC 3.2.1.23]
